# Vesicle trafficking > post-Golgi trafficking > target membrane fusion > regulation

Organism: Beta vulgaris
Source: MapMan bin assignment (PLAZA 5.0)

Vesicle trafficking > post-Golgi trafficking > target membrane fusion > regulation > regulatory protein (VPS45) (1):
EL10Ac5g10990

Vesicle trafficking > post-Golgi trafficking > target membrane fusion > regulation > tethering factor (TNO1) (2):
EL10Ac6g15185, EL10As2g23227

Vesicle trafficking > post-Golgi trafficking > target membrane fusion > regulation > regulatory protein (TMS) (3):
EL10Ac2g04845, EL10Ac5g12548, EL10Ac6g13185

Vesicle trafficking > post-Golgi trafficking > target membrane fusion > regulation > regulatory ATPase (NSF/SEC18) (1):
EL10Ac4g08172

Vesicle trafficking > post-Golgi trafficking > target membrane fusion > regulation > regulatory protein (alpha-SNAP/SEC17) (2):
EL10Ac2g04299, EL10Ac7g17028

Identifier: 22.3.5.2
Parent bin: Vesicle trafficking > post-Golgi trafficking > target membrane fusion
Child terms with annotated genes: Vesicle trafficking > post-Golgi trafficking > target membrane fusion > regulation > regulatory protein (VPS45) (1); Vesicle trafficking > post-Golgi trafficking > target membrane fusion > regulation > tethering factor (TNO1) (2); Vesicle trafficking > post-Golgi trafficking > target membrane fusion > regulation > regulatory protein (TMS) (3); Vesicle trafficking > post-Golgi trafficking > target membrane fusion > regulation > regulatory ATPase (NSF/SEC18) (1); Vesicle trafficking > post-Golgi trafficking > target membrane fusion > regulation > regulatory protein (alpha-SNAP/SEC17) (2)
